Non-phosphorylated Entner-Doudoroff pathway in Neokomagataea tanensis AH13 NBRC 106556

Genome GCF_006542335.1 (Alphaproteobacteria); 5 of 11 orthologous groups present.

- Gld, Glucose 1-dehydrogenase (COG2303; EC 1.1.5.9): D5366_RS03240 (WP_141492269.1, 592 aa), D5366_RS04115 (WP_141492407.1, 528 aa), D5366_RS04140 (WP_141492412.1, 538 aa), D5366_RS04270 (WP_141492433.1, 509 aa), D5366_RS04345 (WP_141492446.1, 544 aa), D5366_RS10280 (WP_141493556.1, 553 aa)
  a quinone + D-glucose = D-glucono-1,5-lactone + a quinol
- Gnl, Gluconolactonase (COG3386; EC 3.1.1.17): D5366_RS05745 (WP_141492656.1, 295 aa), D5366_RS09730 (WP_141493387.1, 409 aa)
  D-glucono-1,5-lactone + H2O = D-gluconate + H(+)
- GntK, Gluconate kinase (COG3265; EC 2.7.1.12): D5366_RS08990 (WP_141493923.1, 173 aa), D5366_RS09460 (WP_141493301.1, 173 aa)
  D-gluconate + ATP = 6-phospho-D-gluconate + ADP + H(+)
- GntF, Gluconate kinase (COG1070; EC 2.7.1.12): D5366_RS04845 (WP_141492514.1, 505 aa)
  D-gluconate + ATP = 6-phospho-D-gluconate + ADP + H(+)
- Gad, Gluconate dehydratase (COG4948; EC 4.2.1.39): D5366_RS04085 (WP_141492401.1, 369 aa)
  D-gluconate = 2-dehydro-3-deoxy-D-gluconate + H2O
Not found in this genome: Gdh (COG1063), CutA (COG1529), CutB (COG1319), CutC (COG2080), GckA (COG2379), GarK (COG1929)
